Organism: Saccharum spontaneum
Source: MapMan bin assignment (PLAZA 5.0)

Genes assigned to this bin (5):
Sspon.01G0005550-2B, Sspon.01G0005550-3D, Sspon.01G0005550-1A, Sspon.04G0022620-2D, Sspon.04G0022620-1B

MapMan bin: External stimuli response > virus > tobamovirus multiplication > small GTPase (ARL8)
Identifier: 26.11.2.4
Parent bin: External stimuli response > virus > tobamovirus multiplication
